Organism: Bradyrhizobium nanningense. Proteins placed by automatic annotation (unreviewed entries).

Sub-pathway: N-formimidoyl-L-glutamate from L-histidine
Step 1 of 3: histidine ammonia-lyase (EC 4.3.1.3). Genes: hutH (XH99_20580, A0A4Q0S1I3)
  L-histidine = trans-urocanate + NH4(+) [RHEA:21232]
Step 2 of 3: urocanate hydratase (EC 4.2.1.49). Genes: hutU (XH99_20585, A0A4Q0S494)
  4-imidazolone-5-propanoate = trans-urocanate + H2O [RHEA:13101]
Step 3 of 3: imidazolonepropionase (EC 3.5.2.7). Genes: hutI (XH99_20575, A0A4V1L1U6)
  4-imidazolone-5-propanoate + H2O = N-formimidoyl-L-glutamate [RHEA:23660]

Pathway: L-histidine degradation into L-glutamate (amino-acid degradation) in Bradyrhizobium nanningense.
